One subsystem of EMBL GEMs Arcobacter skirrowii L403, a genome-scale metabolic model of Arcobacter skirrowii L403: 9 reactions and 5 genes.
The model file names no subsystems; reactions are grouped by the subsystem or pathway that their identifiers have in BiGG, VMH, KEGG or MetaCyc, so a group may be only a fragment of its pathway.

reaction | equation | compartment | EC | gene rule | PMID
Glycolaldehyde dehydrogenase | Glycolaldehyde + H2O + NAD+ → Glycolate + 2 H+ + NADH | cytosol | 1.2.1.21 | - | -
2-amino-4-hydroxy-6-hydroxymethyldihydropteridine diphosphokinase | ATP + 2 Amino 4 hydroxy 6 hydroxymethyl 7 8 dihydropteridine → AMP + H+ + 2 Amino 4 hydroxy 6 hydroxymethyl 7 8 dihydropteridine diphosphate | cytosol | - | WP_066408360.1 | -
Dihydropteroate synthase | 4-Aminobenzoate + 2 Amino 4 hydroxy 6 hydroxymethyl 7 8 dihydropteridine diphosphate → Dihydropteroate + Diphosphate | cytosol | 2.5.1.15 | WP_066408513.1 | -
Methylenetetrahydrofolate dehydrogenase (NADP) | 5,10-Methylenetetrahydrofolate + NADP+ ⇌ 5,10-Methenyltetrahydrofolate + NADPH | cytosol | 1.5.1.5 | WP_066351787.1 | -
Methenyltetrahydrofolate cyclohydrolase | H2O + 5,10-Methenyltetrahydrofolate ⇌ 10-Formyltetrahydrofolate + H+ | cytosol | 3.5.4.9 | WP_066351787.1 | -
Formyltetrahydrofolate deformylase | 10-Formyltetrahydrofolate + H2O → Formate + H+ + 5,6,7,8-Tetrahydrofolate | cytosol | 3.5.1.10 | WP_066161407.1 | -
Formate-tetrahydrofolate ligase | ATP + Formate + 5,6,7,8-Tetrahydrofolate → 10-Formyltetrahydrofolate + ADP + Phosphate | cytosol | 6.3.4.3 | WP_066351787.1 | -
Methylenetetrahydrofolate dehydrogenase  NAD | 5,10-Methylenetetrahydrofolate + NAD+ → 5,10-Methenyltetrahydrofolate + NADH | cytosol | 1.5.1.15 | WP_066351787.1 | -
5 10 methylenetetrahydrofolatereductase  NADPH | 2 H+ + 5,10-Methylenetetrahydrofolate + NADPH → 5-Methyltetrahydrofolate + NADP+ | cytosol | 1.5.1.20 | WP_066162907.1 | -

Subsystem: Folate Metabolism